Ribosome - Desulfolutivibrio sulfoxidireducens
KEGG pathway dsx03010
Organism: Desulfolutivibrio sulfoxidireducens (Prokaryotes > Bacteria > Thermodesulfobacteriota > Desulfolutivibrio)
Derived from the reference map by orthology, which does not show that the pathway is active here.
Class: Genetic Information Processing > Translation

## Genes
GD604_02560: 16S ribosomal RNA [K01977]
GD604_10255: 16S ribosomal RNA [K01977]
GD604_02575: 23S ribosomal RNA [K01980]
GD604_10240: 23S ribosomal RNA [K01980]
GD604_02365: 30S ribosomal protein S1 [K02945]
rpsB (GD604_14010): 30S ribosomal protein S2 [K02967]
rpsC (GD604_05420): 30S ribosomal protein S3 [K02982]
rpsD (GD604_05515): 30S ribosomal protein S4 [K02986]
rpsE (GD604_05475): 30S ribosomal protein S5 [K02988]
GD604_08410: 30S ribosomal protein S6 [K02990]
rpsG (GD604_05370): 30S ribosomal protein S7 [K02992]
rpsH (GD604_05460): 30S ribosomal protein S8 [K02994]
rpsI (GD604_14210): 30S ribosomal protein S9 [K02996]
rpsJ (GD604_05385): 30S ribosomal protein S10 [K02946]
rpsK (GD604_05510): 30S ribosomal protein S11 [K02948]
GD604_05365: 30S ribosomal protein S12 [K02950]
rpsM (GD604_05505): 30S ribosomal protein S13 [K02952]
GD604_05455: type Z 30S ribosomal protein S14 [K02954]
rpsO (GD604_12365): 30S ribosomal protein S15 [K02956]
rpsP (GD604_13655): 30S ribosomal protein S16 [K02959]
rpsQ (GD604_05435): 30S ribosomal protein S17 [K02961]
rpsR (GD604_08415): 30S ribosomal protein S18 [K02963]
rpsS (GD604_05410): 30S ribosomal protein S19 [K02965]
GD604_07990: 30S ribosomal protein S20 [K02968]
GD604_09490: 30S ribosomal protein S21 [K02970]
GD604_07595: 50S ribosomal protein L1 [K02863]
rplB (GD604_05405): 50S ribosomal protein L2 [K02886]
rplC (GD604_05390): 50S ribosomal protein L3 [K02906]
rplD (GD604_05395): 50S ribosomal protein L4 [K02926]
rplE (GD604_05450): 50S ribosomal protein L5 [K02931]
rplF (GD604_05465): 50S ribosomal protein L6 [K02933]
GD604_08420: 50S ribosomal protein L9 [K02939]
GD604_07600: 50S ribosomal protein L10 [K02864]
rplK (GD604_07590): 50S ribosomal protein L11 [K02867]
rplL (GD604_07605): 50S ribosomal protein L7/L12 [K02935]
rplM (GD604_14205): 50S ribosomal protein L13 [K02871]
rplN (GD604_05440): 50S ribosomal protein L14 [K02874]
rplO (GD604_05485): 50S ribosomal protein L15 [K02876]
rplP (GD604_05425): 50S ribosomal protein L16 [K02878]
rplQ (GD604_05525): 50S ribosomal protein L17 [K02879]
GD604_05470: 50S ribosomal protein L18 [K02881]
rplS (GD604_13635): 50S ribosomal protein L19 [K02884]
rplT (GD604_02285): 50S ribosomal protein L20 [K02887]
rplU (GD604_03500): 50S ribosomal protein L21 [K02888]
rplV (GD604_05415): 50S ribosomal protein L22 [K02890]
rplW (GD604_05400): 50S ribosomal protein L23 [K02892]
GD604_05445: 50S ribosomal protein L24 [K02895]
GD604_10615: 50S ribosomal protein L25/general stress protein Ctc [K02897]
rpmA (GD604_03495): 50S ribosomal protein L27 [K02899]
rpmB (GD604_03365): 50S ribosomal protein L28 [K02902]
rpmC (GD604_05430): 50S ribosomal protein L29 [K02904]
rpmD (GD604_05480): 50S ribosomal protein L30 [K02907]
rpmE (GD604_11915): 50S ribosomal protein L31 [K02909]
rpmF (GD604_03375): 50S ribosomal protein L32 [K02911]
rpmG (GD604_07570): 50S ribosomal protein L33 [K02913]
rpmH (GD604_06070): 50S ribosomal protein L34 [K02914]
rpmI (GD604_02280): 50S ribosomal protein L35 [K02916]
rpmJ (GD604_05500): 50S ribosomal protein L36 [K02919]
